Pathway: Fatty acid biosynthesis - Acidianus sulfidivorans
KEGG pathway asul00061
Organism: Acidianus sulfidivorans (Prokaryotes > Archaea > Thermoproteota > Acidianus)
The steps and any description are KEGG's general ones. This genome's genes are matched to them by orthology.
Only part of this genome's gene assignments is listed here.
Class: Metabolism > Lipid metabolism

Reactions:
Acetoacetyl-[acp] <=> (3R)-3-Hydroxybutanoyl-[acyl-carrier protein]. (3R)-3-Hydroxybutanoyl-[acyl-carrier protein] + NADP+ <=> Acetoacetyl-[acp] + NADPH + H+ (R04533, EC 1.1.1.100). Catalysed by 3-oxoacyl-[acyl-carrier protein] reductase: DFR86_09905.
3-Oxohexanoyl-[acp] <=> (3R)-3-Hydroxyhexanoyl-[acyl-carrier protein]. (3R)-3-Hydroxyhexanoyl-[acyl-carrier protein] + NADP+ <=> 3-Oxohexanoyl-[acp] + NADPH + H+ (R04953, EC 1.1.1.100). Catalysed by 3-oxoacyl-[acyl-carrier protein] reductase: DFR86_09905.
3-Oxooctanoyl-[acp] <=> (3R)-3-Hydroxyoctanoyl-[acyl-carrier protein]. (3R)-3-Hydroxyoctanoyl-[acyl-carrier protein] + NADP+ <=> 3-Oxooctanoyl-[acp] + NADPH + H+ (R04536, EC 1.1.1.100). Catalysed by 3-oxoacyl-[acyl-carrier protein] reductase: DFR86_09905.
3-Oxodecanoyl-[acp] <=> (3R)-3-Hydroxydecanoyl-[acyl-carrier protein]. (3R)-3-Hydroxydecanoyl-[acyl-carrier protein] + NADP+ <=> 3-Oxodecanoyl-[acp] + NADPH (R04534, EC 1.1.1.100). Catalysed by 3-oxoacyl-[acyl-carrier protein] reductase: DFR86_09905.
3-Oxododecanoyl-[acp] <=> (3R)-3-Hydroxydodecanoyl-[acyl-carrier protein]. (3R)-3-Hydroxydodecanoyl-[acyl-carrier protein] + NADP+ <=> 3-Oxododecanoyl-[acp] + NADPH + H+ (R04964, EC 1.1.1.100). Catalysed by 3-oxoacyl-[acyl-carrier protein] reductase: DFR86_09905.
3-Oxotetradecanoyl-[acp] <=> (3R)-3-Hydroxytetradecanoyl-[acyl-carrier protein]. (3R)-3-Hydroxytetradecanoyl-[acyl-carrier protein] + NADP+ <=> 3-Oxotetradecanoyl-[acp] + NADPH + H+ (R04566, EC 1.1.1.100). Catalysed by 3-oxoacyl-[acyl-carrier protein] reductase: DFR86_09905.
3-Oxohexadecanoyl-[acp] <=> (3R)-3-Hydroxypalmitoyl-[acyl-carrier protein]. (3R)-3-Hydroxypalmitoyl-[acyl-carrier protein] + NADP+ <=> 3-Oxohexadecanoyl-[acp] + NADPH + H+ (R04543, EC 1.1.1.100). Catalysed by 3-oxoacyl-[acyl-carrier protein] reductase: DFR86_09905.
3-Oxoacyl-[acyl-carrier protein] <=> (3R)-3-Hydroxyacyl-[acyl-carrier protein]. (3R)-3-Hydroxyacyl-[acyl-carrier protein] + NADP+ <=> 3-Oxoacyl-[acyl-carrier protein] + NADPH + H+ (R02767, EC 1.1.1.100). Catalysed by 3-oxoacyl-[acyl-carrier protein] reductase: DFR86_09905.
3-Oxostearoyl-[acp] <=> (3R)-3-Hydroxyoctadecanoyl-[acyl-carrier protein]. 3-Oxostearoyl-[acp] + NADPH + H+ <=> (3R)-3-Hydroxyoctadecanoyl-[acyl-carrier protein] + NADP+ (R07763, EC 1.1.1.100). Catalysed by 3-oxoacyl-[acyl-carrier protein] reductase: DFR86_09905.
